Cell cycle organisation > organelle division > plastid division > FtsZ ring placement > assembly regulator (PARC6)
Eucalyptus grandis, MapMan bin assignment (PLAZA 5.0)

Identifier: 13.6.1.2.6
Parent bin: Cell cycle organisation > organelle division > plastid division > FtsZ ring placement

Genes assigned to this bin (1):
- LOC104456427 (plastid division protein CDP1, chloroplastic)
